Organism: Allonocardiopsis opalescens. Proteins placed by automatic annotation (unreviewed entries).

Sub-pathway: NH(3) and pyruvate from L-alanine
Step 1 of 1: alanine dehydrogenase (EC 1.4.1.1). Genes: CLV72_106196 (A0A2T0Q046)
  L-alanine + NAD(+) + H2O = pyruvate + NH4(+) + NADH + H(+) [RHEA:18405]

Pathway: L-alanine degradation via dehydrogenase pathway (amino-acid degradation) in Allonocardiopsis opalescens.
